# RNA processing > organelle machinery > RNA modification > C-to-U RNA editing > PPR-type RNA editing factor activities > RNA editing factor (DEK36)

Organism: Punica granatum
Source: MapMan bin assignment (PLAZA 5.0)

Genes assigned to this bin (1):
- PGR044G2513

Identifier: 16.11.3.3.4.36
Parent bin: RNA processing > organelle machinery > RNA modification > C-to-U RNA editing > PPR-type RNA editing factor activities
